superpathway of L-lysine, L-threonine and L-methionine biosynthesis II

Organism: Brassica oleracea var. capitata
Source: Boleracea_capitataCyc enzyme list, placed on PMN pathways by enzyme name (computationally predicted pathway/genome database)

Identifier: PWY-724
Pathway class: Amino Acid Biosynthesis
Sub-pathways: L-lysine biosynthesis VI; L-homoserine biosynthesis; L-methionine biosynthesis II (plants); L-threonine biosynthesis
Evidence in the reference record: computational

Summary (from the reference record of this pathway):
Summary from MetaCyc: Unlike the microbial aspartate superpathway where O-succinyl-homoserine is the intermediate for methionine biosynthesis from homoserine whereas O-phospho-homoserine is the intermediate for threonine biosynthesis (see superpathway of L-lysine, L-threonine and L-methionine biosynthesis I), plants utilize O-phospho-homoserine for the synthesis of both methionine and threonine. Thus in the plant aspartate superpathway O-phospho-homoserine is the branching point for methione and threonine biosynthesis, whereas in the microbial super pathway homoserine is the branching point.

Reactions in order:
[L-homoserine biosynthesis]
1. L-aspartate + ATP => L-aspartyl-4-phosphate + ADP (EC 2.7.2.4; ASPARTATEKIN-RXN)
   enzyme: aspartate kinase, encoded by Bol017812, Bol034268, Bol043446, Bol018233
2. L-aspartyl-4-phosphate + NADPH + H+ <=> L-aspartate 4-semialdehyde + phosphate + NADP+ (EC 1.2.1.11; ASPARTATE-SEMIALDEHYDE-DEHYDROGENASE-RXN)
   enzyme: aspartate-semialdehyde dehydrogenase, encoded by Bol029227, Bol031522, Bol038077
3. L-aspartate 4-semialdehyde + NAD(P)H + H+ => L-homoserine + NAD(P)+ (EC 1.1.1.3; HOMOSERDEHYDROG-RXN)
   enzyme: homoserine dehydrogenase, encoded by Bol017812, Bol035768
[L-methionine biosynthesis II (plants)]
4. L-homoserine + ATP => H+ + O-phospho-L-homoserine + ADP (EC 2.7.1.39; HOMOSERKIN-RXN)
   enzyme: homoserine kinase, encoded by Bol017690, Bol023854
5. L-cysteine + O-phospho-L-homoserine => L-cystathionine + phosphate (EC 2.5.1.48; CYSPH-RXN)
   no enzyme is linked to this step in the database
6. L-cystathionine => 2-aminoprop-2-enoate + L-homocysteine (EC 4.4.1.8; RXN-15131)
   no enzyme is linked to this step in the database
7. 2-aminoprop-2-enoate => 2-iminopropanoate (RXN-15124; spontaneous)
8. 2-iminopropanoate + H2O => pyruvate + ammonium (EC 3.5.99.10; RXN-15127; spontaneous)
   enzyme: 2-iminopropanoate deaminase, encoded by Bol026656, Bol004724, Bol018844, Bol018843, Bol018842
9. 5-methyltetrahydropteroyl tri-L-glutamate + L-homocysteine => tetrahydropteroyl tri-L-glutamate + L-methionine (EC 2.1.1.14; HOMOCYSMET-RXN)
   enzyme: cobalamin-independent homocysteine transmethylase, encoded by Bol025784, Bol034468, Bol019760, Bol035773, Bol021379, Bol028607
   enzyme: methionine synthase, encoded by Bol030379
   follows step 6
[L-lysine biosynthesis VI]
10. pyruvate + L-aspartate 4-semialdehyde => (2S,4S)-4-hydroxy-2,3,4,5-tetrahydrodipicolinate + H2O + H+ (EC 4.3.3.7; DIHYDRODIPICSYN-RXN)
   enzyme: 4-hydroxy-tetrahydrodipicolinate synthase, encoded by Bol045635, Bol030183, Bol021727
   follows step 2
11. (2S,4S)-4-hydroxy-2,3,4,5-tetrahydrodipicolinate + NAD(P)H + H+ => (S)-2,3,4,5-tetrahydrodipicolinate + NAD(P)+ + H2O (EC 1.17.1.8; RXN-14014)
   enzyme: 4-hydroxy-tetrahydrodipicolinate reductase, encoded by Bol021657, Bol028058, Bol029493
12. (S)-2,3,4,5-tetrahydrodipicolinate + L-glutamate + H2O + H+ <=> L,L-diaminopimelate + 2-oxoglutarate (EC 2.6.1.83; RXN-7737)
   enzyme: L,L-diaminopimelate aminotransferase, encoded by Bol017557, Bol042586, Bol013602
13. L,L-diaminopimelate => meso-diaminopimelate (EC 5.1.1.7; DIAMINOPIMEPIM-RXN)
   enzyme: diaminopimelate epimerase, encoded by Bol025133, Bol025548, Bol024087, Bol005385
14. meso-diaminopimelate + H+ => L-lysine + CO2 (EC 4.1.1.20; DIAMINOPIMDECARB-RXN)
   enzyme: diaminopimelate decarboxylase, encoded by Bol043539
[L-threonine biosynthesis]
15. O-phospho-L-homoserine + H2O => phosphate + L-threonine (EC 4.2.3.1; THRESYN-RXN)
   enzyme: threonine synthase, encoded by Bol013019, Bol034853, Bol027737, Bol020943
   follows step 4

Genes (40): Bol017812, Bol034268, Bol043446, Bol018233, Bol029227, Bol031522, Bol038077, Bol035768, Bol017690, Bol023854, Bol026656, Bol004724, Bol018844, Bol018843, Bol018842, Bol025784, Bol034468, Bol019760, Bol030379, Bol035773, Bol021379, Bol028607, Bol045635, Bol030183, Bol021727, Bol021657, Bol028058, Bol029493, Bol017557, Bol042586, Bol013602, Bol025133, Bol025548, Bol024087, Bol005385, Bol043539, Bol013019, Bol034853, Bol027737, Bol020943
